Glycerol degradation via glycerol kinase pathway in Colocasia esculenta

Class: Polyol metabolism. Proteins placed by automatic annotation (unreviewed entries).

Sub-pathway: sn-glycerol 3-phosphate from glycerol
Step 1 of 1: glycerol kinase (EC 2.7.1.30). Genes: Taro_015449 (A0A843ULA1)
  glycerol + ATP = sn-glycerol 3-phosphate + ADP + H(+) [RHEA:21644]
